UMP biosynthesis via salvage pathway in Brucella grignonensis

Class: Pyrimidine metabolism. Proteins placed by automatic annotation (unreviewed entries).

Sub-pathway: UMP from uracil
Step 1 of 1: uracil phosphoribosyltransferase (EC 2.4.2.9). Genes: upp (CEV33_0804, A0A256FGN3)
  UMP + diphosphate = 5-phospho-alpha-D-ribose 1-diphosphate + uracil [RHEA:13017]
